# Lysine degradation - Aureibacter tunicatorum
KEGG pathway atk00310
Organism: Aureibacter tunicatorum (Prokaryotes > Bacteria > Bacteroidota > Aureibacter)
Derived from the reference map by orthology, which does not show that the pathway is active here.
Class: Metabolism > Amino acid metabolism

## Reactions
- 5-Oxopentanoate <=> Glutarate. 5-Oxopentanoate + NAD+ + H2O <=> Glutarate + NADH + H+ (R02401, EC 1.2.1.20). Catalysed by succinate-semialdehyde dehydrogenase / glutarate-semialdehyde dehydrogenase: AUTU_23210, AUTU_28400.
- (S)-2-Hydroxyglutarate => 2-Oxoglutarate. (S)-2-Hydroxyglutarate + Quinone <=> 2-Oxoglutarate + Hydroquinone (R12217, EC 1.1.5.13). Catalysed by (S)-2-hydroxyglutarate dehydrogenase: AUTU_11140.
- L-2-Aminoadipate 6-semialdehyde <=> L-2-Aminoadipate (R13037). Catalysed by L-aminoadipate-semialdehyde dehydrogenase: pcd (AUTU_35090).
- [Dihydrolipoyllysine-residue succinyltransferase] S-glutaryldihydrolipoyllysine => Glutaryl-CoA. Glutaryl-CoA + Enzyme N6-(dihydrolipoyl)lysine <=> CoA + [Dihydrolipoyllysine-residue succinyltransferase] S-glutaryldihydrolipoyllysine (R02571, EC 2.3.1.61). Catalysed by 2-oxoglutarate dehydrogenase E2 component (dihydrolipoamide succinyltransferase): bfmBB (AUTU_11780), sucB (AUTU_38600).
- Enzyme N6-(dihydrolipoyl)lysine => Enzyme N6-(lipoyl)lysine. Enzyme N6-(dihydrolipoyl)lysine + NAD+ <=> Enzyme N6-(lipoyl)lysine + NADH + H+ (R07618, EC 1.8.1.4). Catalysed by dihydrolipoyl dehydrogenase: lpdA2 (AUTU_35720), lpdA1 (AUTU_38590).
